Pathway: alpha-Linolenic acid metabolism - Dermatophagoides pteronyssinus (European house dust mite)
KEGG pathway dpte00592
Organism: Dermatophagoides pteronyssinus (European house dust mite) (Eukaryotes > Animals > other Arthropods > Chelicerates)
Genes are placed on KEGG's reference pathway by orthology. The organism may not use every step.
Class: Metabolism > Lipid metabolism

Reactions:
- OPC8-CoA => trans-2-Enoyl-OPC8-CoA. OPC8-CoA + FAD <=> trans-2-Enoyl-OPC8-CoA + FADH2 (R07888, EC 1.3.3.6). Catalysed by acyl-CoA oxidase: 113794175.
- OPC6-CoA => trans-2-Enoyl-OPC6-CoA. OPC6-CoA + FAD <=> trans-2-Enoyl-OPC6-CoA + FADH2 (R07892, EC 1.3.3.6). Catalysed by acyl-CoA oxidase: 113794175.
- OPC4-CoA => trans-2-Enoyl-OPC4-CoA. OPC4-CoA + FAD <=> trans-2-Enoyl-OPC4-CoA + FADH2 (R07896, EC 1.3.3.6). Catalysed by acyl-CoA oxidase: 113794175.
- Phosphatidylcholine => (9Z,12Z,15Z)-Octadecatrienoic acid. Phosphatidylcholine + H2O <=> 1-Acyl-sn-glycero-3-phosphocholine + (9Z,12Z,15Z)-Octadecatrienoic acid (R07859, EC 3.1.1.4). Catalysed by secretory phospholipase A2: GXIVsPLA2 (113792020), 113793660, 113795925, 113797009.
